DTDP-L-rhamnose biosynthesis in Prevotella koreensis

Class: Carbohydrate biosynthesis. Proteins placed by automatic annotation (unreviewed entries).

Member: dTDP-4-dehydrorhamnose 3,5-epimerase (EC 5.1.3.13). Genes: rfbC (EHV08_03575, A0A3S0QT91)
  dTDP-4-dehydro-6-deoxy-alpha-D-glucose = dTDP-4-dehydro-beta-L-rhamnose [RHEA:16969]
Member: dTDP-4-dehydrorhamnose reductase (EC 1.1.1.133). Genes: rfbD (EHV08_10935, A0A3S0PDJ2)
  dTDP-beta-L-rhamnose + NADP(+) = dTDP-4-dehydro-beta-L-rhamnose + NADPH + H(+) [RHEA:21796]
